Valine, leucine, and isoleucine metabolism in Paeniclostridium sordellii SSCC18838
Subsystem of AGORA2 Paeniclostridium sordellii SSCC18838, a genome-scale metabolic model of Paeniclostridium sordellii SSCC18838, version 2.01. It holds 17 reactions and 3 genes.
Reactions are grouped by the subsystem they have in other AGORA2 strains.

1. acyl-CoA dehydrogenase (Isobutiryl-CoA) (ACOADH2), EC 1.3.8.1
   2 isobutyryl-CoA(4-) + O2 -> 2 2-Methylprop-2-enoyl-CoA + 2 H2O  (cytoplasm)
   Genes: Paeniclostridium_sordellii_SSCC18838__.RAST.CDS.2965
   MetaNetX MNXR428

2. dihydroxy-acid dehydratase (2,3-dihydroxy-3-methylbutanoate) (DHAD1), EC 4.2.1.9
   (R)-2,3-Dihydroxy-3-methylbutanoate -> 3-methyl-2-oxobutanoate + H2O  (cytoplasm)
   Genes: Paeniclostridium_sordellii_SSCC18838__.RAST.CDS.156
   MetaNetX MNXR68691

3. Valine Transaminase (VALTA), EC 2.6.1.42, 2.6.1.6
   2-Oxoglutarate + L-valine <-> 3-methyl-2-oxobutanoate + L-glutamate  (cytoplasm)
   Genes: Paeniclostridium_sordellii_SSCC18838__.RAST.CDS.436
   KEGG R01214; MetaNetX MNXR96230

4. Isoleucine Transaminase (ILETA), EC 2.6.1.42
   2-Oxoglutarate + L-isoleucine <-> 3-methyl-2-oxopentanoate + L-glutamate  (cytoplasm)
   Genes: Paeniclostridium_sordellii_SSCC18838__.RAST.CDS.436
   Rhea 24804; KEGG R02199; MetaNetX MNXR96228

5. 2-oxoisovalerate dehydrogenase (acylating; 3-methyl-2-oxopentanoate) (OIVD3), EC 1.2.1.25
   3-methyl-2-oxopentanoate + CoA + NAD+ -> 2-methylbutanoyl-CoA(4-) + CO2 + NADH  (cytoplasm)
   MetaNetX MNXR79602

6. (S)-2-methylbutanoyl-coa[c]:acceptor 2,3-oxidoreductase (2MECOAOX), EC 1.3.8.1, 1.3.8.7, 1.3.99.12
   2-methylbutanoyl-CoA(4-) + FAD <-> 2-methylcrotonoyl-CoA(4-) + FADH2  (cytoplasm)
   MetaNetX MNXR81481

7. (S)-2-methylbutanoyl-CoA:oxygen 2,3-oxidoreductase (ACOAD20), EC 1.3.8.1
   2 2-methylbutanoyl-CoA(4-) + O2 -> 2 2-methylcrotonoyl-CoA(4-) + 2 H2O  (cytoplasm)
   Genes: Paeniclostridium_sordellii_SSCC18838__.RAST.CDS.2965
   MetaNetX MNXR79601

8. Leucine Transaminase (LEUTA), EC 2.6.1.42, 2.6.1.6, 2.6.1.67
   2-Oxoglutarate + L-leucine <-> 4-methyl-2-oxopentanoate + L-glutamate  (cytoplasm)
   Genes: Paeniclostridium_sordellii_SSCC18838__.RAST.CDS.436
   Rhea 18324; KEGG R01090; MetaNetX MNXR96229

9. 2-oxoisovalerate dehydrogenase (acylating; 4-methyl-2-oxopentaoate) (OIVD1r), EC 1.2.1.25
   4-methyl-2-oxopentanoate + CoA + NAD+ <-> CO2 + Isovaleryl-CoA + NADH  (cytoplasm)
   MetaNetX MNXR3955

10. 3-Methylbutanoyl-CoA:(acceptor) 2,3-oxidoreductase (ACOAD8), EC 1.3.8.4
   FAD + Isovaleryl-CoA <-> 3-methylbut-2-enoyl-CoA(4-) + FADH2  (cytoplasm)
   MetaNetX MNXR81484

11. Methylcrotonyl-CoA carboxylase (MCCCr), EC 6.4.1.4
   3-methylbut-2-enoyl-CoA(4-) + ATP + Bicarbonate <-> trans-3-methylglutaconyl-CoA(5-) + ADP + H+ + phosphate  (cytoplasm)
   MetaNetX MNXR3438

12. (S)-3-Hydroxy-3-methylglutaryl-CoA hydro-lyase (MGCOAH), EC 4.2.1.18
   Hydroxymethylglutaryl-CoA <-> trans-3-methylglutaconyl-CoA(5-) + H2O  (cytoplasm)
   MetaNetX MNXR3519

13. Dihydroxy-acid dehydratase (2,3-dihydroxy-3-methylpentanoate) (DHAD2), EC 4.2.1.9
   (R)-2,3-Dihydroxy-3-methylpentanoate -> 3-methyl-2-oxopentanoate + H2O  (cytoplasm)
   Genes: Paeniclostridium_sordellii_SSCC18838__.RAST.CDS.156
   MetaNetX MNXR79704

14. Leucine oxidation by gut bacteria (LEUO)
   2 H2O + 3 L-leucine -> CO2 + 2 Isocaproate + Isovalerate, 3-Methylbutanoate + 3 Ammonium  (cytoplasm)

15. 2-Methylacetyl-CoA thiolase (MACCOAT), EC 2.3.1.16
   2-methylacetoacetyl-CoA(4-) + CoA -> Acetyl-CoA + Propanoyl-CoA  (cytoplasm)
   MetaNetX MNXR342

16. 3-oxoacid CoA-transferase (Succinyl-CoA: acetoacetate) (OCOAT1r), EC 2.8.3.5
   Acetoacetate + Succinyl-CoA <-> Acetoacetyl-CoA + Succinate  (cytoplasm)
   MetaNetX MNXR3946

17. Valine oxidation by gut bacteria (VALO)
   4 H2O + 5 L-valine -> CO2 + H+ + 6 Isobutyrate, 2-Methylpropanoate + 5 Ammonium  (cytoplasm)

Genes: Paeniclostridium_sordellii_SSCC18838__.RAST.CDS.2965, Paeniclostridium_sordellii_SSCC18838__.RAST.CDS.156, Paeniclostridium_sordellii_SSCC18838__.RAST.CDS.436